RNA degradation - Methylomagnum ishizawai
KEGG pathway misz03018
Organism: Methylomagnum ishizawai (Prokaryotes > Bacteria > other Gammaproteobacteria > Methylomagnum)
Genes are placed on KEGG's reference pathway by orthology. The organism may not use every step.
Class: Genetic Information Processing > Folding, sorting and degradation

The correct processing, quality control and turnover of cellular RNA molecules are critical to many aspects in the expression of genetic information. In eukaryotes, two major pathways of mRNA decay exist and both pathways are initiated by poly(A) shortening of the mRNA. In the 5' to 3' pathway, this is followed by decapping which then permits the 5' to 3' exonucleolytic degradation of transcripts. In the 3' to 5' pathway, the exosome, a large multisubunit complex, plays a key role. The exosome exists in archaeal cells, too. In bacteria, endoribonuclease E, a key enzyme involved in RNA decay and processing, organizes a protein complex called degradosome. RNase E or R interacts with the phosphate-dependent exoribonuclease polynucleotide phosphorylase, DEAD-box helicases, and additional factors in the RNA-degrading complex.

Genes:
rppH (MishRS11D_19100): RNA pyrophosphohydrolase [K08311; EC 3.6.1.-]
MishRS11D_30210: hypothetical protein [K08300; EC 3.1.26.12]
eno (MishRS11D_13510): enolase [K01689; EC 4.2.1.11]
pnp (MishRS11D_33960): polyribonucleotide nucleotidyltransferase [K00962; EC 2.7.7.8]
rhlE_1 (MishRS11D_21740): ATP-dependent RNA helicase RhlE [K11927; EC 5.6.2.7]
rhlE_2 (MishRS11D_39040): ATP-dependent RNA helicase RhlE [K11927; EC 5.6.2.7]
rnr (MishRS11D_31830): ribonuclease R [K12573; EC 3.1.13.1]
deaD-1 (MishRS11D_22730): ATP-dependent RNA helicase DeaD [K05592; EC 5.6.2.7]
recQ (MishRS11D_12370): ATP-dependent DNA helicase RecQ [K03654; EC 5.6.2.4]
rho (MishRS11D_33680): transcription termination factor Rho [K03628]
dnaK_1 (MishRS11D_31970): chaperone protein DnaK [K04043]
dnaK_2 (MishRS11D_39320): chaperone protein DnaK [K04043]
groL_1 (MishRS11D_18310): 60 kDa chaperonin [K04077; EC 5.6.1.7]
groL_2 (MishRS11D_18480): 60 kDa chaperonin [K04077; EC 5.6.1.7]
groL7 (MishRS11D_39860): 60 kDa chaperonin 7 [K04077; EC 5.6.1.7]
hfq (MishRS11D_31890): RNA-binding protein Hfq [K03666]
ppk (MishRS11D_31260): polyphosphate kinase [K00937; EC 2.7.4.1]
MishRS11D_35040: polyphosphate kinase 2 [K22468; EC 2.7.4.34]
pcnB (MishRS11D_41030): poly(A) polymerase I [K00970; EC 2.7.7.19]
